CTP biosynthesis via de novo pathway in Pontimicrobium aquaticum

Class: Pyrimidine metabolism. Proteins placed by automatic annotation (unreviewed entries).

Sub-pathway: UDP from UMP (UMPK route)
Step 1 of 1: UMP kinase (EC 2.7.4.22). Genes: pyrH (E5167_09780, A0A4U0ETP6)
  UMP + ATP = UDP + ADP [RHEA:24400]

Sub-pathway: CTP from UDP
Step 2 of 2: CTP synthase (glutamine hydrolyzing) (EC 6.3.4.2). Genes: pyrG (E5167_06500, A0A4U0EWS7)
  UTP + L-glutamine + ATP + H2O = CTP + L-glutamate + ADP + phosphate + 2 H(+) [RHEA:26426]
  L-glutamine + H2O = L-glutamate + NH4(+) [RHEA:15889]
  UTP + NH4(+) + ATP = CTP + ADP + phosphate + 2 H(+) [RHEA:16597]
